Organism: Bradyrhizobium centrolobii. Proteins placed by automatic annotation (unreviewed entries).

Member: pyrroloquinoline-quinone synthase (EC 1.3.3.11). Genes: pqqC (AYJ54_44370, A0A176Z0K5)
  6-(2-amino-2-carboxyethyl)-7,8-dioxo-1,2,3,4,7,8-hexahydroquinoline-2,4-dicarboxylate + 3 O2 = pyrroloquinoline quinone + 2 H2O2 + 2 H2O + H(+) [RHEA:10692]
Member: PqqA peptide cyclase (EC 1.21.98.4). Genes: pqqE (AYJ54_44380, A0A176YZL2)
  [PQQ precursor protein] + S-adenosyl-L-methionine = E-Y cross-linked-[PQQ precursor protein] + 5'-deoxyadenosine + L-methionine + H(+) [RHEA:56836]
Other members. Genes: pqqD (AYJ54_44375, A0A176YZQ0), pqqA (AYJ54_45280, A0A176YZT6), pqqB (AYJ54_44365, A0A176Z2C5)

Pathway: pyrroloquinoline quinone biosynthesis (cofactor biosynthesis) in Bradyrhizobium centrolobii.
